Biotin biosynthesis in Brucella melitensis bv. 1 16M

Genome GCF_000007125.1 (Alphaproteobacteria); 7 of 8 orthologous groups present.

- UbiE, Ubiquinone/menaquinone biosynthesis C-methylase UbiE/MenG (COG2226): BME_RS00865 (WP_004686703.1, 297 aa), BME_RS02790 (WP_004684031.1, 341 aa), BME_RS09080 (WP_004684657.1, 262 aa), BME_RS11340 (WP_002965588.1, 269 aa)
- CypX, Cytochrome P450 (COG2124; EC 1.14.14.46): BME_RS14490 (WP_004686862.1, 387 aa)
- BioF, 7-keto-8-aminopelargonate synthetase (COG0156; EC 2.3.1.47): BME_RS07985 (WP_002963484.1, 425 aa), BME_RS13985 (WP_011005704.1, 378 aa)
- BioA, Adenosylmethionine-8-amino-7-oxononanoate aminotransferase (COG0161; EC 2.6.1.62): BME_RS08720 (WP_002967099.1, 456 aa), BME_RS10815 (WP_002967140.1, 452 aa), BME_RS12005 (WP_002965721.1, 442 aa), BME_RS13995 (WP_004681845.1, 424 aa)
- BioD, Dethiobiotin synthetase (COG0132; EC 6.3.3.3): BME_RS13990 (WP_004681846.1, 212 aa)
- BioB, Biotin synthase (COG0502; EC 2.8.1.6): BME_RS13980 (WP_002966136.1, 346 aa)
- BirA2, Biotin-protein ligase (COG0340; EC 6.3.4.15): BME_RS05735 (WP_004683624.1, 265 aa)
Not found in this genome: BioW (COG1424)
